Organism: Epilithonimonas mollis. Proteins placed by automatic annotation (unreviewed entries).

Sub-pathway: L-homocysteine from O-succinyl-L-homoserine
Step 1 of 1. Genes: metZ (SAMN05444371_1806, A0A1M6RCQ5)
  O-succinyl-L-homoserine + hydrogen sulfide = L-homocysteine + succinate [RHEA:27826]

Sub-pathway: L-homoserine from L-aspartate
Step 1 of 3: aspartate kinase (EC 2.7.2.4). Genes: SAMN05444371_2387 (A0A1M6SCE0)
  L-aspartate + ATP = 4-phospho-L-aspartate + ADP [RHEA:23776]
Step 1 of 3: aspartate kinase (EC 2.7.2.4); homoserine dehydrogenase (EC 1.1.1.3). Genes: SAMN05444371_2819 (A0A1M6TE21)
  L-aspartate + ATP = 4-phospho-L-aspartate + ADP [RHEA:23776]
  L-homoserine + NAD(+) = L-aspartate 4-semialdehyde + NADH + H(+) [RHEA:15757]
  L-homoserine + NADP(+) = L-aspartate 4-semialdehyde + NADPH + H(+) [RHEA:15761]
Step 2 of 3: aspartate-semialdehyde dehydrogenase (EC 1.2.1.11). Genes: asd (SAMN05444371_1385, A0A1M6PXJ1)
  L-aspartate 4-semialdehyde + phosphate + NADP(+) = 4-phospho-L-aspartate + NADPH + H(+) [RHEA:24284]
Step 3 of 3: homoserine dehydrogenase (EC 1.1.1.3). Genes: SAMN05444371_1805 (A0A1M6RCB8)
  L-homoserine + NAD(+) = L-aspartate 4-semialdehyde + NADH + H(+) [RHEA:15757]
  L-homoserine + NADP(+) = L-aspartate 4-semialdehyde + NADPH + H(+) [RHEA:15761]

Sub-pathway: L-methionine from L-homocysteine (MetH route)
Step 1 of 1: methionine synthase (EC 2.1.1.13). Genes: SAMN05444371_1809 (A0A1M6RCH5)
  (6S)-5-methyl-5,6,7,8-tetrahydrofolate + L-homocysteine = (6S)-5,6,7,8-tetrahydrofolate + L-methionine [RHEA:11172]

Pathway: L-methionine biosynthesis via de novo pathway (amino-acid biosynthesis) in Epilithonimonas mollis.
